# Carbon fixation in photosynthetic organisms - Arenibacter algicola
KEGG pathway aalg00710
Organism: Arenibacter algicola (Prokaryotes > Bacteria > Bacteroidota > Arenibacter)
The steps and any description are KEGG's general ones. This genome's genes are matched to them by orthology.
Class: Metabolism > Energy metabolism

CAM (Crassulacean acid metabolism), dark (module M00168, complete in this genome):
(1) Phosphoenolpyruvate + CO2 => Oxaloacetate. Orthophosphate + Oxaloacetate <=> H2O + Phosphoenolpyruvate + CO2 (R00345, EC 4.1.1.31). Catalysed by phosphoenolpyruvate carboxylase: ppc (AREALGSMS7_02071).
(2) Oxaloacetate => (S)-Malate. (S)-Malate + NAD+ <=> Oxaloacetate + NADH + H+ (R00342, EC 1.1.1.37). Catalysed by malate dehydrogenase: mdh (AREALGSMS7_02646).

Reductive pentose phosphate cycle (Calvin cycle) (module M00165, partly present):
(1) CO2 + D-Ribulose 1,5-bisphosphate => 3-Phospho-D-glycerate. Reaction R00024. No gene is listed for this step.
(2) 3-Phospho-D-glycerate => 3-Phospho-D-glyceroyl phosphate. ATP + 3-Phospho-D-glycerate <=> ADP + 3-Phospho-D-glyceroyl phosphate (R01512, EC 2.7.2.3). Catalysed by phosphoglycerate kinase: pgk (AREALGSMS7_01430).
(3) 3-Phospho-D-glyceroyl phosphate => D-Glyceraldehyde 3-phosphate. D-Glyceraldehyde 3-phosphate + Orthophosphate + NAD+ <=> 3-Phospho-D-glyceroyl phosphate + NADH + H+ (R01061, EC 1.2.1.12, 1.2.1.59). Catalysed by glyceraldehyde 3-phosphate dehydrogenase (phosphorylating): gap1 (AREALGSMS7_00095), gapA (AREALGSMS7_00178), gap2 (AREALGSMS7_04682); glyceraldehyde-3-phosphate dehydrogenase (NAD(P)+) (phosphorylating): AREALGSMS7_02355. Alternatively: D-Glyceraldehyde 3-phosphate + Orthophosphate + NADP+ <=> 3-Phospho-D-glyceroyl phosphate + NADPH + H+ (R01063, EC 1.2.1.59). Catalysed by glyceraldehyde-3-phosphate dehydrogenase (NAD(P)+) (phosphorylating): AREALGSMS7_02355.
(4) D-Glyceraldehyde 3-phosphate <=> Glycerone phosphate (R01015, EC 5.3.1.1). Catalysed by triosephosphate isomerase (TIM): tpiA (AREALGSMS7_02947).
(5) D-Glyceraldehyde 3-phosphate + Glycerone phosphate => D-Fructose 1,6-bisphosphate. D-Fructose 1,6-bisphosphate <=> Glycerone phosphate + D-Glyceraldehyde 3-phosphate (R01068, EC 4.1.2.13). Catalysed by fructose-bisphosphate aldolase, class II: fba (AREALGSMS7_02053), fbaA (AREALGSMS7_02535); fructose-bisphosphate aldolase, class I: fbaB (AREALGSMS7_02354).
(6) D-Fructose 1,6-bisphosphate => D-Fructose 6-phosphate. D-Fructose 1,6-bisphosphate + H2O <=> D-Fructose 6-phosphate + Orthophosphate (R00762, EC 3.1.3.11). Catalysed by fructose-1,6-bisphosphatase I: AREALGSMS7_01893, AREALGSMS7_03151.
(7) D-Fructose 6-phosphate + D-Glyceraldehyde 3-phosphate <=> D-Erythrose 4-phosphate + D-Xylulose 5-phosphate (R01067, EC 2.2.1.1). Catalysed by transketolase: tktB (AREALGSMS7_04918), AREALGSMS7_04919.
(8) D-Erythrose 4-phosphate + Glycerone phosphate => Sedoheptulose 1,7-bisphosphate. Sedoheptulose 1,7-bisphosphate <=> Glycerone phosphate + D-Erythrose 4-phosphate (R01829, EC 4.1.2.13). Catalysed by fructose-bisphosphate aldolase, class II: fba, fbaA; fructose-bisphosphate aldolase, class I: fbaB.
(9) From the product of step 7: D-Erythrose 4-phosphate + D-Fructose 6-phosphate => Sedoheptulose 7-phosphate + D-Glyceraldehyde 3-phosphate. Sedoheptulose 7-phosphate + D-Glyceraldehyde 3-phosphate <=> D-Erythrose 4-phosphate + D-Fructose 6-phosphate (R08575, EC 2.2.1.2). Catalysed by transaldolase: tal (AREALGSMS7_04613).
(10) From the product of step 8: Sedoheptulose 1,7-bisphosphate => Sedoheptulose 7-phosphate. Reaction R01845. No gene is listed for this step.
(11) Sedoheptulose 7-phosphate + D-Glyceraldehyde 3-phosphate <=> D-Ribose 5-phosphate + D-Xylulose 5-phosphate (R01641, EC 2.2.1.1). Catalysed by transketolase: tktB, AREALGSMS7_04919.
(12) D-Ribose 5-phosphate <=> D-Ribulose 5-phosphate (R01056, EC 5.3.1.6). Catalysed by ribose 5-phosphate isomerase A: rpiA (AREALGSMS7_04774); ribose 5-phosphate isomerase B: ywlF (AREALGSMS7_01375).
(13) From the product of step 11: D-Xylulose 5-phosphate => D-Ribulose 5-phosphate. D-Ribulose 5-phosphate <=> D-Xylulose 5-phosphate (R01529, EC 5.1.3.1). Catalysed by ribulose-phosphate 3-epimerase: rpe (AREALGSMS7_02525).
(14) D-Ribulose 5-phosphate => D-Ribulose 1,5-bisphosphate. Reaction R01523. No gene is listed for this step.

Further reactions:
  Oxaloacetate => Phosphoenolpyruvate. ATP + Oxaloacetate <=> ADP + Phosphoenolpyruvate + CO2 (R00341, EC 4.1.1.49). Catalysed by phosphoenolpyruvate carboxykinase (ATP): pckA (AREALGSMS7_00831).
  (S)-Malate <=> Pyruvate + CO2. (S)-Malate + NADP+ <=> Pyruvate + CO2 + NADPH + H+ (R00216, EC 1.1.1.40). Catalysed by malate dehydrogenase (oxaloacetate-decarboxylating)(NADP+): maeB (AREALGSMS7_02284).

Compounds on the reference map, across all species:
H2O; CO2; Pyruvate; Oxaloacetate; L-Alanine; L-Aspartate; Phosphoenolpyruvate; D-Fructose 6-phosphate; Glycerone phosphate; D-Ribose 5-phosphate; D-Glyceraldehyde 3-phosphate; (S)-Malate; 3-Phospho-D-glycerate; D-Ribulose 5-phosphate; D-Xylulose 5-phosphate; 3-Phospho-D-glyceroyl phosphate; D-Erythrose 4-phosphate; D-Fructose 1,6-bisphosphate; Sedoheptulose 1,7-bisphosphate; D-Ribulose 1,5-bisphosphate; Sedoheptulose 7-phosphate

Modules complete in this genome:
  CAM (Crassulacean acid metabolism), dark (M00168)

Related pathways:
  Glycolysis / Gluconeogenesis; Phenylalanine, tyrosine and tryptophan biosynthesis; Glyoxylate and dicarboxylate metabolism; Other carbon fixation pathways
